Organism: Chondromyces apiculatus DSM 436. Proteins placed by automatic annotation (unreviewed entries).

Sub-pathway: sulfite from sulfate
Step 1 of 3: sulfate adenylyltransferase (EC 2.7.7.4). Genes: cysD (CAP_1365, A0A017SU42), cysN (CAP_1366, A0A017SUZ7)
  sulfate + ATP + H(+) = adenosine 5'-phosphosulfate + diphosphate [RHEA:18133]
Step 2 of 3: adenylyl-sulfate kinase (EC 2.7.1.25). Genes: cysC (CAP_4125, A0A017TID7)
  adenosine 5'-phosphosulfate + ATP = 3'-phosphoadenylyl sulfate + ADP + H(+) [RHEA:24152]

Pathway: hydrogen sulfide biosynthesis (sulfur metabolism) in Chondromyces apiculatus DSM 436.
